A KEGG organism pathway
Organism: Microvirga ossetica (Prokaryotes > Bacteria > Alphaproteobacteria > Microvirga)
Projected from a reference pathway through KEGG orthologs, so not all of it need apply to this organism.

Reaction sequence 1:
Step 1: GTP => (8S)-3',8-Cyclo-7,8-dihydroguanosine 5'-triphosphate. GTP + S-Adenosyl-L-methionine + Reduced acceptor <=> (8S)-3',8-Cyclo-7,8-dihydroguanosine 5'-triphosphate + 5'-Deoxyadenosine + L-Methionine + Acceptor (R09394, EC 4.1.99.22). Catalysed by GTP 3',8-cyclase: BB934_26205, BB934_04210.
Step 2: (8S)-3',8-Cyclo-7,8-dihydroguanosine 5'-triphosphate => Precursor Z. (8S)-3',8-Cyclo-7,8-dihydroguanosine 5'-triphosphate + H2O <=> Precursor Z + Diphosphate (R11372, EC 4.6.1.17). Catalysed by cyclic pyranopterin monophosphate synthase: BB934_27250.
Step 3: Precursor Z => Molybdopterin. Precursor Z + 2 Thiocarboxy-[sulfur-carrier protein] <=> Molybdopterin + 2 Sulfur-carrier protein (R09395, EC 2.8.1.12). Catalysed by molybdopterin synthase catalytic subunit: BB934_18215.
Step 4: Molybdopterin => Adenylated molybdopterin. ATP + Molybdopterin <=> Diphosphate + Adenylated molybdopterin (R09726, EC 2.7.7.75). Catalysed by molybdopterin adenylyltransferase: BB934_05865.
Step 5: Adenylated molybdopterin => Molybdoenzyme molybdenum cofactor. Adenylated molybdopterin + Molybdate <=> Molybdoenzyme molybdenum cofactor + AMP + H2O (R09735, EC 2.10.1.1). Catalysed by molybdopterin molybdotransferase: BB934_27245.

Reaction sequence 2 (genes listed for only part of it):
Step 1: GTP => Formamidopyrimidine nucleoside triphosphate. GTP + H2O <=> Formamidopyrimidine nucleoside triphosphate (R00428, EC 3.5.4.16). Catalysed by GTP cyclohydrolase IA: BB934_01845, BB934_20695, BB934_43230.
Step 2: Formamidopyrimidine nucleoside triphosphate => 2,5-Diaminopyrimidine nucleoside triphosphate. Formamidopyrimidine nucleoside triphosphate + H2O <=> 2,5-Diaminopyrimidine nucleoside triphosphate + Formate (R05046, EC 3.5.4.16). Catalysed by GTP cyclohydrolase IA: BB934_01845, BB934_20695, BB934_43230.
Step 3: 2,5-Diaminopyrimidine nucleoside triphosphate <=> 2,5-Diamino-6-(5'-triphosphoryl-3',4'-trihydroxy-2'-oxopentyl)-amino-4-oxopyrimidine (R05048, EC 3.5.4.16). Catalysed by GTP cyclohydrolase IA: BB934_01845, BB934_20695, BB934_43230.
Step 4: 2,5-Diamino-6-(5'-triphosphoryl-3',4'-trihydroxy-2'-oxopentyl)-amino-4-oxopyrimidine => 7,8-Dihydroneopterin 3'-triphosphate. 7,8-Dihydroneopterin 3'-triphosphate + H2O <=> 2,5-Diamino-6-(5'-triphosphoryl-3',4'-trihydroxy-2'-oxopentyl)-amino-4-oxopyrimidine (R04639, EC 3.5.4.16). Catalysed by GTP cyclohydrolase IA: BB934_01845, BB934_20695, BB934_43230.
Step 5: 7,8-Dihydroneopterin 3'-triphosphate => Dihydroneopterin phosphate. Reaction R04638. No gene is listed for this step.
Step 6: Dihydroneopterin phosphate => 7,8-Dihydroneopterin. Reaction R04621. No gene is listed for this step.
Step 7: 7,8-Dihydroneopterin => 6-(Hydroxymethyl)-7,8-dihydropterin. Reaction R03504. No gene is listed for this step.
Step 8: 6-(Hydroxymethyl)-7,8-dihydropterin => 6-Hydroxymethyl-7,8-dihydropterin diphosphate. Reaction R03503. No gene is listed for this step.
Step 9: From the product of step 7: 6-(Hydroxymethyl)-7,8-dihydropterin => Dihydropteroate. Reaction R03066. No gene is listed for this step.
Step 10: From the product of step 8: 6-Hydroxymethyl-7,8-dihydropterin diphosphate => Dihydropteroate. Reaction R03067. No gene is listed for this step.
Step 11: Dihydropteroate => Dihydrofolate. ATP + Dihydropteroate + L-Glutamate <=> ADP + Orthophosphate + Dihydrofolate (R02237, EC 6.3.2.12, 6.3.2.17). Catalysed by dihydrofolate synthase / folylpolyglutamate synthase: BB934_11340.
Step 12: Dihydrofolate <=> Tetrahydrofolate. Tetrahydrofolate + NAD+ <=> Dihydrofolate + NADH + H+ (R00936, EC 1.5.1.3). Catalysed by dihydrofolate reductase: BB934_19300. Alternatively: Tetrahydrofolate + NADP+ <=> Dihydrofolate + NADPH + H+ (R00939, EC 1.5.1.3). Catalysed by dihydrofolate reductase: BB934_19300.

Reaction sequence 3 (genes listed for only part of it):
Step 1: GTP => Formamidopyrimidine nucleoside triphosphate. Reaction R00428 (BB934_01845, BB934_20695, BB934_43230), as in step 1 of reaction sequence 2.
Step 2: Formamidopyrimidine nucleoside triphosphate => 2,5-Diaminopyrimidine nucleoside triphosphate. Reaction R05046 (BB934_01845, BB934_20695, BB934_43230), as in step 2 of reaction sequence 2.
Step 3: 2,5-Diaminopyrimidine nucleoside triphosphate => 2,5-Diamino-6-(5'-triphosphoryl-3',4'-trihydroxy-2'-oxopentyl)-amino-4-oxopyrimidine. Reaction R05048 (BB934_01845, BB934_20695, BB934_43230), as in step 3 of reaction sequence 2.
Step 4: 2,5-Diamino-6-(5'-triphosphoryl-3',4'-trihydroxy-2'-oxopentyl)-amino-4-oxopyrimidine => 7,8-Dihydroneopterin 3'-triphosphate. Reaction R04639 (BB934_01845, BB934_20695, BB934_43230), as in step 4 of reaction sequence 2.
Step 5: 7,8-Dihydroneopterin 3'-triphosphate => 6-Carboxy-5,6,7,8-tetrahydropterin. 7,8-Dihydroneopterin 3'-triphosphate + H2O <=> 6-Carboxy-5,6,7,8-tetrahydropterin + Acetaldehyde + Triphosphate (R09959, EC 4.1.2.50). Catalysed by 6-pyruvoyltetrahydropterin/6-carboxytetrahydropterin synthase: BB934_11630, BB934_43240.
Step 6: 6-Carboxy-5,6,7,8-tetrahydropterin => 7-Carboxy-7-carbaguanine. Reaction R10002. No gene is listed for this step.
Step 7: 7-Carboxy-7-carbaguanine => 7-Cyano-7-carbaguanine. 2 ATP + Ammonia + 7-Carboxy-7-carbaguanine <=> 2 AMP + 2 Diphosphate + 7-Cyano-7-carbaguanine (R09978, EC 6.3.4.20). Catalysed by 7-cyano-7-deazaguanine synthase: BB934_44470.
Step 8: 7-Cyano-7-carbaguanine => 7-Aminomethyl-7-carbaguanine. 7-Aminomethyl-7-carbaguanine + 2 NADP+ <=> 7-Cyano-7-carbaguanine + 2 NADPH + 2 H+ (R07605, EC 1.7.1.13). Catalysed by 7-cyano-7-deazaguanine reductase: BB934_27320.

Further reactions:
GTP => 2,5-Diamino-6-(5-phospho-D-ribosylamino)pyrimidin-4(3H)-one. GTP + 4 H2O <=> Formate + 2,5-Diamino-6-(5-phospho-D-ribosylamino)pyrimidin-4(3H)-one + 2 Orthophosphate (R00425, EC 3.5.4.25). Catalysed by GTP cyclohydrolase II: BB934_10750; 3,4-dihydroxy 2-butanone 4-phosphate synthase / GTP cyclohydrolase II: BB934_05520.
7,8-Dihydroneopterin 3'-triphosphate => 6-Pyruvoyltetrahydropterin. 7,8-Dihydroneopterin 3'-triphosphate <=> 6-Pyruvoyltetrahydropterin + Triphosphate (R04286, EC 4.2.3.12). Catalysed by 6-pyruvoyltetrahydropterin/6-carboxytetrahydropterin synthase: BB934_11630, BB934_43240.
4-(beta-D-Ribofuranosyl)aniline 5'-phosphate + 6-Hydroxymethyl-7,8-dihydropterin diphosphate => N-[(7,8-Dihydropterin-6-yl)methyl]-4-(beta-D-ribofuranosyl)aniline 5'-phosphate. 6-Hydroxymethyl-7,8-dihydropterin diphosphate + 4-(beta-D-Ribofuranosyl)aniline 5'-phosphate <=> N-[(7,8-Dihydropterin-6-yl)methyl]-4-(beta-D-ribofuranosyl)aniline 5'-phosphate + Diphosphate (R10339, EC 2.5.1.105). Catalysed by 7,8-dihydropterin-6-yl-methyl-4-(beta-D-ribofuranosyl)aminobenzene 5'-phosphate synthase: BB934_40725.
Dihydrofolate <=> Folate. Dihydrofolate + NAD+ <=> Folate + NADH + H+ (R02235, EC 1.5.1.3). Catalysed by dihydrofolate reductase: BB934_19300.
Folate => Tetrahydrofolate. Tetrahydrofolate + 2 NAD+ <=> Folate + 2 NADH + 2 H+ (R00937, EC 1.5.1.3). Catalysed by dihydrofolate reductase: BB934_19300.
Tetrahydrofolate <=> THF-L-glutamate. ATP + Tetrahydrofolate + L-Glutamate <=> ADP + Orthophosphate + THF-L-glutamate (R00942, EC 6.3.2.17). Catalysed by dihydrofolate synthase / folylpolyglutamate synthase: BB934_11340.
Folate => Tetrahydrofolate. Tetrahydrofolate + 2 NADP+ <=> Folate + 2 NADPH + 2 H+ (R00940, EC 1.5.1.3). Catalysed by dihydrofolate reductase: BB934_19300.
Dihydrofolate <=> Folate. Dihydrofolate + NADP+ <=> Folate + NADPH + H+ (R02236, EC 1.5.1.3). Catalysed by dihydrofolate reductase: BB934_19300.
4a-Hydroxytetrahydrobiopterin => Dihydrobiopterin. 4a-Hydroxytetrahydrobiopterin <=> Dihydrobiopterin + H2O (R04734, EC 4.2.1.96). Catalysed by 4a-hydroxytetrahydrobiopterin dehydratase: BB934_13415.
7,8-Dihydrobiopterin => Tetrahydrobiopterin. Tetrahydrobiopterin + NADP+ <=> 7,8-Dihydrobiopterin + NADPH + H+ (R11765, EC 1.5.1.3). Catalysed by dihydrofolate reductase: BB934_19300.
Molybdoenzyme molybdenum cofactor => Guanylyl molybdenum cofactor. Molybdoenzyme molybdenum cofactor + GTP <=> Guanylyl molybdenum cofactor + Diphosphate (R11581, EC 2.7.7.77). Catalysed by molybdenum cofactor guanylyltransferase: BB934_17920.
Molybdoenzyme molybdenum cofactor => Cytidylyl molybdenum cofactor. Molybdoenzyme molybdenum cofactor + CTP <=> Cytidylyl molybdenum cofactor + Diphosphate (R11582, EC 2.7.7.76). Catalysed by molybdenum cofactor cytidylyltransferase: BB934_00990, BB934_34890, BB934_34895.
THF-polyglutamate <=> THF-polyglutamate. ATP + THF-polyglutamate(n) + L-Glutamate <=> ADP + Orthophosphate + THF-polyglutamate(n+1) (R04241, EC 6.3.2.17). Catalysed by dihydrofolate synthase / folylpolyglutamate synthase: BB934_11340.

The pathway described above: Folate biosynthesis - Microvirga ossetica
KEGG pathway moc00790
Class: Metabolism > Metabolism of cofactors and vitamins

Modules complete in this genome:
Molybdenum cofactor biosynthesis, GTP => molybdenum cofactor (M00880)
